CRISPR-Cas system in Carboxydocella thermautotrophica 41

Genome GCA_003054495.1 (Clostridia); 9 of 46 orthologous groups present.

- Cas3, CRISPR-Cas type I system-associated endonuclease/helicase Cas3 (COG1203): CTH_0063 (AVX29690.1, 722 aa)
- Cas2, CRISPR/Cas system-associated endoribonuclease Cas2 (COG1343): CTH_0065 (AVX29692.1, 87 aa)
- Cas4, CRISPR/Cas system-associated exonuclease Cas4, RecB family (COG1468): CTH_0059 (AVX29686.1, 168 aa)
- Cas1, CRISPR-Cas system-associated integrase Cas1 (COG1518): CTH_0064 (AVX29691.1, 327 aa)
- Cas6, CRISPR/Cas system endoribonuclease Cas6, RAMP superfamily (COG1583): CTH_0058 (AVX29685.1, 250 aa)
- Cas5, CRISPR/Cas system-associated protein Cas5, RAMP superfamily (COG1688): CTH_0062 (AVX29689.1, 216 aa)
- Cas7, CRISPR-Cas system type I effector complex subunit Cas7,  RAMP superfamily (COG1857): CTH_0061 (AVX29688.1, 331 aa)
- Csa3, CRISPR-associated protein Csa3, CARF domain (COG3415): CTH_0270 (AVX29879.1, 440 aa), CTH_1092 (AVX30689.1, 123 aa), CTH_2685 (AVX32222.1, 440 aa)
- Cas8b2, CRISPR-Cas system type I-B effector complex large subunit Cas8b2 (COG5939): CTH_0060 (AVX29687.1, 441 aa)
Not found in this genome: Csm5 (COG1332), Cmr4 (COG1336), Csm3 (COG1337), Cas10 (COG1353), Cmr1 (COG1367), Csm2 (COG1421), Csx1 (COG1517), Csm4 (COG1567), Cmr6 (COG1604), Cmr3 (COG1769), Cas3 (COG2254), Cmr5 (COG3337), Cas9 (COG3513), Cas7 (COG3649), Csm6 (COG4006), Cas4 (COG4343), Cas6a (COG5551), Cas10d (COG5930), Cas12a (COG5931), Cas3f (COG5932), Cas5f (COG5933), Cas6e (COG5934), Cas6f (COG5935), Cas7f (COG5936), Cas8a4 (COG5937), Cas8b1 (COG5938), Cas8b3 (COG5940), Cas8c (COG5941), Cas8e (COG5942), Cas8f (COG5943), Cas8g1 (COG5944), Csb1gr7 (COG5945), Csb5gr5 (COG5946), Csc1gr5 (COG5947), Csc2gr7 (COG5948), Cse2gr11 (COG5949), Csx10gr5 (COG5950)
